MapMan bin: Lipid metabolism > lipid degradation > fatty acid degradation > core beta-oxidation > multifunctional enzyme (MFP)
Species: Trifolium pratense
Database: MapMan bin assignment (PLAZA 5.0)
Identifier: 5.7.3.2.2
Parent bin: Lipid metabolism > lipid degradation > fatty acid degradation > core beta-oxidation

Genes assigned to this bin (3):
- TPR.G10042
- TPR.G3181
- TPR.G8650
